Organism: Alsobacter soli. Proteins placed by automatic annotation (unreviewed entries).

Sub-pathway: N-formimidoyl-L-glutamate from L-histidine
Step 1 of 3: histidine ammonia-lyase (EC 4.3.1.3). Genes: hutH (SLNSH_09235, A0A2T1HUU3)
  L-histidine = trans-urocanate + NH4(+) [RHEA:21232]
Step 2 of 3: urocanate hydratase (EC 4.2.1.49). Genes: hutU (SLNSH_09215, A0A2T1HUR7)
  4-imidazolone-5-propanoate = trans-urocanate + H2O [RHEA:13101]
Step 3 of 3: imidazolonepropionase (EC 3.5.2.7). Genes: hutI (SLNSH_09240, A0A2T1HUQ4)
  4-imidazolone-5-propanoate + H2O = N-formimidoyl-L-glutamate [RHEA:23660]

Pathway: L-histidine degradation into L-glutamate (amino-acid degradation) in Alsobacter soli.
